One subsystem of EMBL GEMs Aminobacterium mobile DSM 12262, a genome-scale metabolic model of Aminobacterium mobile DSM 12262: 14 reactions and 5 genes.
The model file names no subsystems; reactions are grouped by the subsystem or pathway that their identifiers have in BiGG, VMH, KEGG or MetaCyc, so a group may be only a fragment of its pathway.

reaction | equation | compartment | EC | gene rule | PMID
2-aceto-2-hydroxybutanoate synthase | 2-Oxobutanoate + H+ + Pyruvate → (S)-2-Aceto-2-hydroxybutanoate + CO2 | cytosol | 2.2.1.6 | - | -
Ketol-acid reductoisomerase (2-Acetolactate) | (S)-2-Aceto-2-hydroxybutanoate + H+ + NADPH ⇌ (R)-2,3-Dihydroxy-3-methylpentanoate + NADP+ | cytosol | 1.1.1.86 | - | -
Dihydroxy-acid dehydratase (2,3-dihydroxy-3-methylpentanoate) | (R)-2,3-Dihydroxy-3-methylpentanoate → (S)-3-Methyl-2-oxopentanoate + H2O | cytosol | 4.2.1.9 | WP_024821309.1 | -
Isoleucine transaminase | 2-Oxoglutarate + L-Isoleucine ⇌ (S)-3-Methyl-2-oxopentanoate + L-Glutamate | cytosol | 2.6.1.42 | WP_024821357.1 | -
Leucine transaminase | 2-Oxoglutarate + L-Leucine ⇌ 4-Methyl-2-oxopentanoate + L-Glutamate | cytosol | 2.6.1.67 | WP_024821357.1 | -
Valine transaminase | 2-Oxoglutarate + L-Valine ⇌ 3-Methyl-2-oxobutanoate + L-Glutamate | cytosol | 2.6.1.6 | WP_024821357.1 | -
2-isopropylmalate synthase | 3-Methyl-2-oxobutanoate + Acetyl-CoA + H2O → 3-Carboxy-3-hydroxy-4-methylpentanoate + CoA + H+ | cytosol | 2.3.3.13 | WP_024821303.1 | -
2-isopropylmalate hydratase | 2-Isopropylmaleate + H2O ⇌ 3-Carboxy-3-hydroxy-4-methylpentanoate | cytosol | 4.2.1.33 | WP_024822686.1 or (WP_024822686.1 and WP_024822687.1) | -
Acetolactate synthase | H+ + 2 Pyruvate → (S)-2-Acetolactate + CO2 | cytosol | 2.2.1.6 | - | -
Ketol-acid reductoisomerase (2,3-dihydroxy-3-methylbutanoate) | (R)-2,3-Dihydroxy-3-methylbutanoate + NADP+ ⇌ (S)-2-Acetolactate + H+ + NADPH | cytosol | 1.1.1.86 | - | -
Dihydroxy-acid dehydratase (2,3-dihydroxy-3-methylbutanoate) | (R)-2,3-Dihydroxy-3-methylbutanoate → 3-Methyl-2-oxobutanoate + H2O | cytosol | 4.2.1.9 | WP_024821309.1 | -
3-isopropylmalate dehydrogenase | 3-Carboxy-2-hydroxy-4-methylpentanoate + NAD+ → 3-Carboxy-4-methyl-2-oxopentanoate + H+ + NADH | cytosol | 1.1.1.85 | - | -
2-Oxo-4-methyl-3-carboxypentanoate decarboxylation | 3-Carboxy-4-methyl-2-oxopentanoate + H+ → 4-Methyl-2-oxopentanoate + CO2 | cytosol | 1.1.1.85 | none (spontaneous) | -
3-isopropylmalate dehydratase | 3-Carboxy-2-hydroxy-4-methylpentanoate ⇌ 2-Isopropylmaleate + H2O | cytosol | 4.2.1.33 | WP_024822686.1 or (WP_024822686.1 and WP_024822687.1) | -

Genes: WP_024821309.1, WP_024821357.1, WP_024822686.1, WP_024822687.1, WP_024821303.1

Subsystem: Valine, leucine, and isoleucine metabolism